Organism: Magnolia biondii
Source: MapMan bin assignment (PLAZA 5.0)

Genes assigned to this bin (3):
- MBI18_g39667_MAGBIO
- MBI19_g04833_MAGBIO
- MBI19_g23444_MAGBIO

MapMan bin: Coenzyme metabolism > phylloquinone biosynthesis > 1,4-dihydroxy-2-naphthoyl-CoA thioesterase (MenH/DHNAT)
Identifier: 7.14.6
Parent bin: Coenzyme metabolism > phylloquinone biosynthesis
